Organism: Oryza sativa Kitaake
Source: MapMan bin assignment (PLAZA 5.0)

Genes assigned to this bin (5):
OsKitaake01g209900, OsKitaake02g266000, OsKitaake04g209300, OsKitaake05g286100, OsKitaake06g002700

MapMan bin: Protein homeostasis > proteolysis > cysteine-type peptidase activities > C13-class asparaginyl endopeptidase (Legumain)
Identifier: 19.4.1.3
Parent bin: Protein homeostasis > proteolysis > cysteine-type peptidase activities
